AMP biosynthesis via de novo pathway in Simplicispira metamorpha

Class: Purine metabolism. Proteins placed by automatic annotation (unreviewed entries).

Sub-pathway: AMP from IMP
Step 1 of 2: adenylosuccinate synthase (EC 6.3.4.4). Genes: purA (EV674_102187, A0A4R2NFR3)
  IMP + L-aspartate + GTP = N(6)-(1,2-dicarboxyethyl)-AMP + GDP + phosphate + 2 H(+) [RHEA:15753]
Step 2 of 2: adenylosuccinate lyase (EC 4.3.2.2). Genes: EV674_11411 (A0A4V2SJV1)
  N(6)-(1,2-dicarboxyethyl)-AMP = fumarate + AMP [RHEA:16853]
  (2S)-2-[5-amino-1-(5-phospho-beta-D-ribosyl)imidazole-4-carboxamido]succinate = 5-amino-1-(5-phospho-beta-D-ribosyl)imidazole-4-carboxamide + fumarate [RHEA:23920]
